Organism: Streptomyces tubercidicus. Proteins placed by automatic annotation (unreviewed entries).

Other members. Genes: pafA (Stube_56030, A0A640V0J5)

Pathway: protein pupylation (protein modification) in Streptomyces tubercidicus.
